# Cellular respiration > tricarboxylic acid cycle > 2-oxoglutarate dehydrogenase complex > dihydrolipoamide dehydrogenase component E3

Organism: Brachypodium distachyon
Source: MapMan bin assignment (PLAZA 5.0)

Genes assigned to this bin (2):
- LOC100830109 (dihydrolipoyl dehydrogenase, mitochondrial)
- LOC100823154 (dihydrolipoyl dehydrogenase 1, mitochondrial)

Identifier: 2.3.4.3
Parent bin: Cellular respiration > tricarboxylic acid cycle > 2-oxoglutarate dehydrogenase complex
